Organism: Candidatus Pantoea soli. Proteins placed by automatic annotation (unreviewed entries).

Sub-pathway: (R)-lactate from methylglyoxal
Step 1 of 2: lactoylglutathione lyase (EC 4.4.1.5). Genes: D8B20_07795 (A0A518XC82)
  (R)-S-lactoylglutathione = methylglyoxal + glutathione [RHEA:19069]
Step 2 of 2: hydroxyacylglutathione hydrolase (EC 3.1.2.6). Genes: gloB (D8B20_03845, A0A518XA66)
  an S-(2-hydroxyacyl)glutathione + H2O = a 2-hydroxy carboxylate + glutathione + H(+) [RHEA:21864]

Pathway: methylglyoxal degradation (secondary metabolite metabolism) in Candidatus Pantoea soli.
